A KEGG organism pathway
Organism: Leucoraja erinaceus (little skate) (Eukaryotes > Animals > other Vertebrates > Cartilaginous fishes)
Genes are placed on KEGG's reference pathway by orthology. The organism may not use every step.

Genes:
- cdk7 (129695012): cyclin-dependent kinase 7 [K02202; EC 2.7.11.22, 2.7.11.23]
- tbp (129696961): transcription initiation factor TFIID TATA-box-binding protein [K03120]
- tbpl1 (129697431): transcription initiation factor TFIID TATA-box-binding protein [K03120]
- tbpl2 (129700188): transcription initiation factor TFIID TATA-box-binding protein [K03120]
- 129710462: transcription initiation factor TFII-I [K03121]
- gtf2a1 (129700044): transcription initiation factor TFIIA large subunit [K03122]
- gtf2a2 (129713576): transcription initiation factor TFIIA small subunit [K03123]
- gtf2b (129700729): transcription initiation factor TFIIB [K03124]
- taf1 (129702105): transcription initiation factor TFIID subunit 1 isoform X1 [K03125; EC 2.3.1.48, 2.7.11.1]
- taf12 (129709924): transcription initiation factor TFIID subunit 12 [K03126]
- taf13 (129702541): transcription initiation factor TFIID subunit 13 [K03127]
- taf2 (129696575): transcription initiation factor TFIID subunit 2 [K03128]
- taf5l (129699330): transcription initiation factor TFIID subunit 5 [K03130]
- taf5 (129704184): transcription initiation factor TFIID subunit 5 [K03130]
- taf6 (129693766): transcription initiation factor TFIID subunit 6 [K03131]
- taf10 (129711705): transcription initiation factor TFIID subunit 10 [K03134]
- taf11 (129708620): transcription initiation factor TFIID subunit 11 [K03135]
- gtf2e1 (129702536): transcription initiation factor TFIIE subunit alpha [K03136]
- 129697097: transcription initiation factor TFIIE subunit beta [K03137]
- gtf2e2 (129704080): transcription initiation factor TFIIE subunit beta [K03137]
- gtf2f1 (129714550): transcription initiation factor TFIIF subunit alpha [K03138]
- 129702814: transcription initiation factor TFIIF subunit beta [K03139; EC 5.6.2.-]
- gtf2h1 (129705803): general transcription factor IIH subunit 1 isoform X1 [K03141]
- gtf2h2 (129695335): general transcription factor IIH subunit 2 [K03142]
- gtf2h3 (129709238): general transcription factor IIH subunit 3 [K03143]
- gtf2h4 (129693955): general transcription factor IIH subunit 4 [K03144]
- ccnh (129695917): cyclin-H [K06634]
- mnat1 (129700118): CDK-activating kinase assembly factor MAT1 [K10842]
- ercc3 (129695187): LOW QUALITY PROTEIN: general transcription and DNA repair factor IIH helicase subunit XPB [K10843; EC 5.6.2.4]
- ercc2 (129714095): general transcription and DNA repair factor IIH helicase subunit XPD [K10844; EC 5.6.2.3]
- gtf2h5 (129699577): general transcription factor IIH subunit 5 isoform X1 [K10845]
- taf9 (129702260): transcription initiation factor TFIID subunit 9 [K14535]
- taf8 (129708919): transcription initiation factor TFIID subunit 8 [K14649]
- taf3 (129707940): transcription initiation factor TFIID subunit 3 [K14650]

The pathway described above: Basal transcription factors - Leucoraja erinaceus (little skate)
KEGG pathway leri03022
Class: Genetic Information Processing > Transcription
